Organism: Anhinga rufa. Proteins placed by automatic annotation (unreviewed entries).

Sub-pathway: FMN from riboflavin (ATP route)
Step 1 of 1: riboflavin kinase (EC 2.7.1.26). Genes: Rfk (ANHRUF_R02651, A0A7L3GQS1)
  riboflavin + ATP = FMN + ADP + H(+) [RHEA:14357]

Pathway: FMN biosynthesis (cofactor biosynthesis) in Anhinga rufa.
